Organism: Methanomicrobium antiquum DSM 21220, genome GCF_029633915.1 (Euryarchaeota); 3 of 9 orthologous groups of one pathway present.

- FolE2, GTP cyclohydrolase II (COG1469; EC 3.5.4.16): L1994_RS08515 (WP_278099022.1, 312 aa)
- NIF3, GTP cyclohydrolase II (COG0327; EC 3.5.4.16): L1994_RS05360 (WP_278100649.1, 235 aa)
- FolP, Dihydropteroate synthase (COG0294; EC 2.5.1.15): L1994_RS07975 (WP_278098916.1, 268 aa), L1994_RS08635 (WP_278099044.1, 477 aa)
Not found in this genome: FolE (COG0302), PhoA (COG1785), FolB (COG1539), FolK (COG0801), FolC (COG0285), FolA (COG0262)

Pathway or system: Folate biosynthesis.
